Organism: Pseudomonas oryzae. Proteins placed by automatic annotation (unreviewed entries).

Sub-pathway: precorrin-2 from uroporphyrinogen III
Step 1 of 1: uroporphyrinogen-III C-methyltransferase (EC 2.1.1.107); sirohydrochlorin ferrochelatase (EC 4.99.1.4); precorrin-2 dehydrogenase (EC 1.3.1.76). Genes: cysG (SAMN05216221_0587, A0A1H1MRW4)
  uroporphyrinogen III + 2 S-adenosyl-L-methionine = precorrin-2 + 2 S-adenosyl-L-homocysteine + H(+) [RHEA:32459]
  siroheme + 2 H(+) = sirohydrochlorin + Fe(2+) [RHEA:24360]
  precorrin-2 + NAD(+) = sirohydrochlorin + NADH + 2 H(+) [RHEA:15613]

Not placed at a step:
Other members. Genes: SAMN05216221_1776 (A0A1H1S290)

Pathway: siroheme biosynthesis (porphyrin-containing compound metabolism) in Pseudomonas oryzae.
